Cytoskeleton organisation > actin and tubulin folding > post-CCT Tubulin folding pathway > TFC tubulin folding cofactors > cofactor (TFC-D)
Solanum tuberosum, MapMan bin assignment (PLAZA 5.0)

Identifier: 20.3.3.1.4
Parent bin: Cytoskeleton organisation > actin and tubulin folding > post-CCT Tubulin folding pathway > TFC tubulin folding cofactors

Genes assigned to this bin (1):
- PGSC0003DMG400025966
